Valine, leucine and isoleucine degradation in Nitratireductor pacificus pht 3B
Subsystem of EMBL GEMs Nitratireductor pacificus pht 3B, a genome-scale metabolic model of Nitratireductor pacificus pht 3B. It holds 7 reactions and 7 genes.
The model file names no subsystems; reactions are grouped by the subsystem or pathway that their identifiers have in BiGG, VMH, KEGG or MetaCyc, so a group may be only a fragment of its pathway.

1. 3-hydroxyacyl-CoA dehydratase (3-hydroxyisobutyryl-CoA) (mitochondria) (ECOAH12), EC 4.2.1.17
   H2O + 2-Methylprop-2-enoyl-CoA => (S)-3-Hydroxyisobutyryl-CoA  (cytosol)

2. 2 Methylprop 2 enoyl CoA  2 Methylbut 2 enoyl CoA (ECOAH9ir), EC 4.2.1.17
   H2O + Trans-2-Methylbut-2-enoyl-CoA <=> (S)-3-Hydroxy-2-methylbutyryl-CoA  (cytosol)
   Genes: WP_008594141.1 or WP_008594703.1

3. 3 hydroxyacyl CoA dehydrogenase  2 Methylacetoacetyl CoA (HACD9), EC 1.1.1.35
   NAD+ + (S)-3-Hydroxy-2-methylbutyryl-CoA <=> H+ + NADH + 2-Methyl-3-acetoacetyl-CoA  (cytosol)

4. 2-Methylacetyl-CoA thiolase (MACCOAT), EC 2.3.1.9
   CoA + 2-Methyl-3-acetoacetyl-CoA => Acetyl-CoA + Propanoyl-CoA  (cytosol)
   Genes: WP_008596864.1

5. 2-oxoisovalerate dehydrogenase (acylating; 4-methyl-2-oxopentaoate) (OIVD1r), EC 1.2.1.25
   4-Methyl-2-oxopentanoate + CoA + NAD+ => CO2 + NADH + Isovaleryl-CoA  (cytosol)
   Genes: WP_008596674.1 and WP_008596675.1 and WP_008598173.1 and WP_008598174.1

6. 2-oxoisovalerate dehydrogenase (acylating; 3-methyl-2-oxobutanoate) (OIVD2), EC 1.2.1.25
   3-Methyl-2-oxobutanoate + CoA + NAD+ => CO2 + NADH + Isobutyryl-CoA  (cytosol)
   Genes: WP_008596674.1 and WP_008596675.1 and WP_008598173.1 and WP_008598174.1

7. 2-oxoisovalerate dehydrogenase (acylating; 3-methyl-2-oxopentanoate) (OIVD3), EC 1.2.1.25
   (S)-3-Methyl-2-oxopentanoate + CoA + NAD+ => CO2 + NADH + 2-Methylbutanoyl-CoA  (cytosol)
   Genes: WP_008596674.1 and WP_008596675.1 and WP_008598173.1 and WP_008598174.1